Organism: Pycnococcus provasolii. Proteins placed by automatic annotation (unreviewed entries).

Member: UDP-glucose 4-epimerase (EC 5.1.3.2). Genes: PPROV_000464300 (A0A6U0ENK4)
  UDP-alpha-D-glucose = UDP-alpha-D-galactose [RHEA:22168]

Pathway: galactose metabolism (carbohydrate metabolism) in Pycnococcus provasolii.
